# Pyruvate metabolism - Agromyces marinus
KEGG pathway amau00620
Organism: Agromyces marinus (Prokaryotes > Bacteria > Actinomycetota > Agromyces)
Projected from a reference pathway through KEGG orthologs, so not all of it need apply to this organism.
Only part of this genome's gene assignments is listed here.
Class: Metabolism > Carbohydrate metabolism

Pyruvate oxidation, pyruvate => acetyl-CoA (module M00307, complete in this genome):
Step 1: Pyruvate + Thiamin diphosphate => 2-(alpha-Hydroxyethyl)thiamine diphosphate. Pyruvate + Thiamin diphosphate <=> 2-(alpha-Hydroxyethyl)thiamine diphosphate + CO2 (R00014, EC 1.2.4.1). Catalysed by pyruvate dehydrogenase E1 component: aceE (DSM26151_14080).
Step 2: 2-(alpha-Hydroxyethyl)thiamine diphosphate + Enzyme N6-(lipoyl)lysine <=> [Dihydrolipoyllysine-residue acetyltransferase] S-acetyldihydrolipoyllysine + Thiamin diphosphate (R03270, EC 1.2.4.1). Catalysed by pyruvate dehydrogenase E1 component: aceE.
Step 3: [Dihydrolipoyllysine-residue acetyltransferase] S-acetyldihydrolipoyllysine <=> Acetyl-CoA + Enzyme N6-(dihydrolipoyl)lysine. Acetyl-CoA + Enzyme N6-(dihydrolipoyl)lysine <=> CoA + [Dihydrolipoyllysine-residue acetyltransferase] S-acetyldihydrolipoyllysine (R02569, EC 2.3.1.12). Catalysed by pyruvate dehydrogenase E2 component (dihydrolipoyllysine-residue acetyltransferase): DSM26151_14250.
- Alternative to steps 1-3: Pyruvate => Acetyl-CoA. Pyruvate + CoA + NAD+ <=> Acetyl-CoA + CO2 + NADH + H+ (R00209, EC 1.2.1.104). Catalysed by pyruvate dehydrogenase E1 component: aceE; dihydrolipoyl dehydrogenase: DSM26151_14260; pyruvate dehydrogenase E2 component (dihydrolipoyllysine-residue acetyltransferase): DSM26151_14250.
Step 4: Enzyme N6-(dihydrolipoyl)lysine <=> Enzyme N6-(lipoyl)lysine. Enzyme N6-(dihydrolipoyl)lysine + NAD+ <=> Enzyme N6-(lipoyl)lysine + NADH + H+ (R07618, EC 1.8.1.4). Catalysed by dihydrolipoyl dehydrogenase: DSM26151_14260.

Phosphate acetyltransferase-acetate kinase pathway, acetyl-CoA => acetate (module M00579, complete in this genome):
Step 1: Acetyl-CoA <=> Acetyl phosphate. Acetyl-CoA + Orthophosphate <=> CoA + Acetyl phosphate (R00230, EC 2.3.1.8). Catalysed by phosphate acetyltransferase: pta (DSM26151_07530).
Step 2: Acetyl phosphate <=> Acetate. ATP + Acetate <=> ADP + Acetyl phosphate (R00315, EC 2.7.2.1). Catalysed by acetate kinase: ackA (DSM26151_07540).

Further reactions:
- Oxaloacetate <=> (S)-Malate. (S)-Malate + NAD+ <=> Oxaloacetate + NADH + H+ (R00342, EC 1.1.1.37). Catalysed by malate dehydrogenase: mdh (DSM26151_24630).
- Phosphoenolpyruvate => Pyruvate. ATP + Pyruvate <=> ADP + Phosphoenolpyruvate (R00200, EC 2.7.1.40). Catalysed by pyruvate kinase: pyk (DSM26151_15980).
- Acetyl phosphate => Acetate. Acetyl phosphate + H2O <=> Acetate + Orthophosphate (R00317, EC 3.6.1.7). Catalysed by acylphosphatase: acyP (DSM26151_04580).
- Acetate <=> Acetyl adenylate. ATP + Acetate <=> Diphosphate + Acetyl adenylate (R00316, EC 6.2.1.1). Catalysed by acetyl-CoA synthetase: acsA (DSM26151_07880).
- Acetyl adenylate <=> Acetyl-CoA. Acetyl adenylate + CoA <=> AMP + Acetyl-CoA (R00236, EC 6.2.1.1). Catalysed by acetyl-CoA synthetase: acsA.
- Acetyl-CoA => Acetoacetyl-CoA. 2 Acetyl-CoA <=> CoA + Acetoacetyl-CoA (R00238, EC 2.3.1.9). Catalysed by acetyl-CoA C-acetyltransferase: DSM26151_10560, thlA (DSM26151_18830).
- Acetyl-CoA => (S)-Malate. (S)-Malate + CoA <=> Acetyl-CoA + H2O + Glyoxylate (R00472, EC 2.3.3.9). Catalysed by malate synthase: aceB_1 (DSM26151_04930), aceB_2 (DSM26151_07300).
- Pyruvate => Oxaloacetate. ATP + Pyruvate + HCO3- <=> ADP + Orthophosphate + Oxaloacetate (R00344, EC 6.4.1.1). Catalysed by pyruvate carboxylase: pycA (DSM26151_12860).
- Acetyl-CoA => Malonyl-CoA. ATP + Acetyl-CoA + HCO3- <=> ADP + Orthophosphate + Malonyl-CoA (R00742, EC 6.4.1.2). Catalysed by acetyl-CoA/propionyl-CoA/long-chain acyl-CoA carboxylase, biotin carboxylase, biotin carboxyl carrier protein: carB_1 (DSM26151_08730).
- Acetyl-CoA => alpha-Isopropylmalate. alpha-Isopropylmalate + CoA <=> Acetyl-CoA + 3-Methyl-2-oxobutanoic acid + H2O (R01213, EC 2.3.3.13). Catalysed by 2-isopropylmalate synthase: leuA (DSM26151_13590).
- Phosphoenolpyruvate => Pyruvate. Nucleoside triphosphate + Pyruvate <=> NDP + Phosphoenolpyruvate (R02320, EC 2.7.1.40). Catalysed by pyruvate kinase: pyk.
- Oxaloacetate <=> Phosphoenolpyruvate. GTP + Oxaloacetate <=> GDP + Phosphoenolpyruvate + CO2 (R00431, EC 4.1.1.32). Catalysed by phosphoenolpyruvate carboxykinase (GTP): pckG (DSM26151_08340).
- Oxaloacetate <=> Phosphoenolpyruvate. ITP + Oxaloacetate <=> IDP + Phosphoenolpyruvate + CO2 (R00726, EC 4.1.1.32). Catalysed by phosphoenolpyruvate carboxykinase (GTP): pckG.
- (S)-Malate <=> Fumarate. (S)-Malate <=> Fumarate + H2O (R01082, EC 4.2.1.2). Catalysed by fumarate hydratase, class II: fumC (DSM26151_20270).
- (S)-Malate <=> Oxaloacetate. (S)-Malate + FAD <=> Oxaloacetate + FADH2 (R01257, EC 1.1.5.4). Catalysed by malate dehydrogenase (quinone): mqo (DSM26151_07630).
- (S)-Lactate => Pyruvate. (S)-Lactate + 2 Ferricytochrome c <=> Pyruvate + 2 Ferrocytochrome c + 2 H+ (R00196, EC 1.1.2.3). Catalysed by L-lactate dehydrogenase (cytochrome): lldD (DSM26151_02230).
- Acetaldehyde <=> Acetyl-CoA. Acetaldehyde + CoA + NAD+ <=> Acetyl-CoA + NADH + H+ (R00228, EC 1.2.1.10). Catalysed by acetaldehyde dehydrogenase: dmpF (DSM26151_04190).
- Acetaldehyde <=> Acetate. Acetaldehyde + NAD+ + H2O <=> Acetate + NADH + H+ (R00710, EC 1.2.1.3). Catalysed by aldehyde dehydrogenase (NAD+): aldA (DSM26151_10910).
- Ethanol <=> Acetaldehyde. Ethanol + NAD+ <=> Acetaldehyde + NADH + H+ (R00754, EC 1.1.1.1). Catalysed by alcohol dehydrogenase, propanol-preferring: DSM26151_24580.

Modules complete in this genome:
- Phosphate acetyltransferase-acetate kinase pathway, acetyl-CoA => acetate (M00579)
- Pyruvate oxidation, pyruvate => acetyl-CoA (M00307)
